# Solute transport > primary active transport > V-type ATPase complex > membrane V0 subcomplex > subunit d

Organism: Eragrostis curvula
Source: MapMan bin assignment (PLAZA 5.0)

Genes assigned to this bin (1):
- EJB05_16122

Identifier: 24.1.1.1.3
Parent bin: Solute transport > primary active transport > V-type ATPase complex > membrane V0 subcomplex
